L-fucose degradation in Vibrio hangzhouensis

Class: Carbohydrate degradation. Proteins placed by automatic annotation (unreviewed entries).

Sub-pathway: L-lactaldehyde and glycerone phosphate from L-fucose
Step 1 of 3: L-fucose isomerase (EC 5.3.1.25). Genes: fucI (SAMN04488244_11274, A0A1H5ZNQ9)
  L-fucose = L-fuculose [RHEA:17233]
